A KEGG organism pathway
Organism: Cupriavidus cauae (Prokaryotes > Bacteria > Betaproteobacteria > Cupriavidus)
Projected from a reference pathway through KEGG orthologs, so not all of it need apply to this organism.

Reactions:
UDP-N-acetyl-alpha-D-glucosamine => UDP-N-acetyl-3-(1-carboxyvinyl)-D-glucosamine. Phosphoenolpyruvate + UDP-N-acetyl-alpha-D-glucosamine <=> UDP-N-acetyl-3-(1-carboxyvinyl)-D-glucosamine + Orthophosphate (R00660, EC 2.5.1.7). Catalysed by UDP-N-acetylglucosamine 1-carboxyvinyltransferase: KZ686_23225, murA (KZ686_02085).
UDP-N-acetyl-3-(1-carboxyvinyl)-D-glucosamine => UDP-N-acetylmuramate. UDP-N-acetylmuramate + NAD+ <=> UDP-N-acetyl-3-(1-carboxyvinyl)-D-glucosamine + NADH + H+ (R03191, EC 1.3.1.98). Catalysed by UDP-N-acetylmuramate dehydrogenase: murB (KZ686_00550).
UDP-N-acetylmuramoyl-L-alanine => UDP-N-acetylmuramoyl-L-alanyl-D-glutamate. ATP + UDP-N-acetylmuramoyl-L-alanine + D-Glutamate <=> ADP + Orthophosphate + UDP-N-acetylmuramoyl-L-alanyl-D-glutamate (R02783, EC 6.3.2.9). Catalysed by UDP-N-acetylmuramoylalanine--D-glutamate ligase: murD (KZ686_01375).
UDP-N-acetylmuramoyl-L-alanyl-gamma-D-glutamyl-L-lysine + D-Alanyl-D-alanine => UDPMurNAc(oyl-L-Ala-D-gamma-Glu-L-Lys-D-Ala-D-Ala). ATP + UDP-N-acetylmuramoyl-L-alanyl-gamma-D-glutamyl-L-lysine + D-Alanyl-D-alanine <=> ADP + Orthophosphate + UDPMurNAc(oyl-L-Ala-D-gamma-Glu-L-Lys-D-Ala-D-Ala) (R04573, EC 6.3.2.10). Catalysed by UDP-N-acetylmuramoyl-tripeptide--D-alanyl-D-alanine ligase: murF (KZ686_01385).
UDPMurNAc(oyl-L-Ala-D-gamma-Glu-L-Lys-D-Ala-D-Ala) + di-trans,poly-cis-Undecaprenyl phosphate => MurAc(oyl-L-Ala-D-gamma-Glu-L-Lys-D-Ala-D-Ala)-diphospho-undecaprenol. UDPMurNAc(oyl-L-Ala-D-gamma-Glu-L-Lys-D-Ala-D-Ala) + di-trans,poly-cis-Undecaprenyl phosphate <=> UMP + MurAc(oyl-L-Ala-D-gamma-Glu-L-Lys-D-Ala-D-Ala)-diphospho-undecaprenol (R05629, EC 2.7.8.13). Catalysed by phospho-N-acetylmuramoyl-pentapeptide-transferase: mraY (KZ686_01380).
MurAc(oyl-L-Ala-D-gamma-Glu-L-Lys-D-Ala-D-Ala)-diphospho-undecaprenol => Undecaprenyl-diphospho-N-acetylmuramoyl-(N-acetylglucosamine)-L-alanyl-gamma-D-glutamyl-L-lysyl-D-alanyl-D-alanine. MurAc(oyl-L-Ala-D-gamma-Glu-L-Lys-D-Ala-D-Ala)-diphospho-undecaprenol + UDP-N-acetyl-alpha-D-glucosamine <=> Undecaprenyl-diphospho-N-acetylmuramoyl-(N-acetylglucosamine)-L-alanyl-gamma-D-glutamyl-L-lysyl-D-alanyl-D-alanine + UDP (R05662, EC 2.4.1.227). Catalysed by UDP-N-acetylglucosamine--N-acetylmuramyl-(pentapeptide) pyrophosphoryl-undecaprenol N-acetylglucosamine transferase: murG (KZ686_01365).
UDP-N-acetylmuramoyl-L-alanyl-D-glutamate => UDP-N-acetylmuramoyl-L-alanyl-gamma-D-glutamyl-meso-2,6-diaminopimelate. ATP + UDP-N-acetylmuramoyl-L-alanyl-D-glutamate + meso-2,6-Diaminoheptanedioate <=> ADP + Orthophosphate + UDP-N-acetylmuramoyl-L-alanyl-gamma-D-glutamyl-meso-2,6-diaminopimelate (R02788, EC 6.3.2.13). Catalysed by UDP-N-acetylmuramoyl-L-alanyl-D-glutamate--2,6-diaminopimelate ligase: KZ686_01390.
UDP-N-acetylmuramoyl-L-alanyl-gamma-D-glutamyl-meso-2,6-diaminopimelate + D-Alanyl-D-alanine => UDP-N-acetylmuramoyl-L-alanyl-D-glutamyl-6-carboxy-L-lysyl-D-alanyl-D-alanine. ATP + UDP-N-acetylmuramoyl-L-alanyl-gamma-D-glutamyl-meso-2,6-diaminopimelate + D-Alanyl-D-alanine <=> ADP + Orthophosphate + UDP-N-acetylmuramoyl-L-alanyl-D-glutamyl-6-carboxy-L-lysyl-D-alanyl-D-alanine (R04617, EC 6.3.2.10). Catalysed by UDP-N-acetylmuramoyl-tripeptide--D-alanyl-D-alanine ligase: murF.
UDP-N-acetylmuramoyl-L-alanyl-D-glutamyl-6-carboxy-L-lysyl-D-alanyl-D-alanine + di-trans,poly-cis-Undecaprenyl phosphate => Undecaprenyl-diphospho-N-acetylmuramoyl-L-alanyl-D-glutamyl-meso-2,6-diaminopimeloyl-D-alanyl-D-alanine. UDP-N-acetylmuramoyl-L-alanyl-D-glutamyl-6-carboxy-L-lysyl-D-alanyl-D-alanine + di-trans,poly-cis-Undecaprenyl phosphate <=> UMP + Undecaprenyl-diphospho-N-acetylmuramoyl-L-alanyl-D-glutamyl-meso-2,6-diaminopimeloyl-D-alanyl-D-alanine (R05630, EC 2.7.8.13). Catalysed by phospho-N-acetylmuramoyl-pentapeptide-transferase: mraY.
Undecaprenyl-diphospho-N-acetylmuramoyl-L-alanyl-D-glutamyl-meso-2,6-diaminopimeloyl-D-alanyl-D-alanine => Undecaprenyl-diphospho-N-acetylmuramoyl-(N-acetylglucosamine)-L-alanyl-D-glutamyl-meso-2,6-diaminopimeloyl-D-alanyl-D-alanine. Undecaprenyl-diphospho-N-acetylmuramoyl-L-alanyl-D-glutamyl-meso-2,6-diaminopimeloyl-D-alanyl-D-alanine + UDP-N-acetyl-alpha-D-glucosamine <=> Undecaprenyl-diphospho-N-acetylmuramoyl-(N-acetylglucosamine)-L-alanyl-D-glutamyl-meso-2,6-diaminopimeloyl-D-alanyl-D-alanine + UDP (R05032, EC 2.4.1.227). Catalysed by UDP-N-acetylglucosamine--N-acetylmuramyl-(pentapeptide) pyrophosphoryl-undecaprenol N-acetylglucosamine transferase: murG.
UDP-N-acetyl-3-(1-carboxyvinyl)-D-glucosamine => UDP-N-acetylmuramate. UDP-N-acetylmuramate + NADP+ <=> UDP-N-acetyl-3-(1-carboxyvinyl)-D-glucosamine + NADPH + H+ (R03192, EC 1.3.1.98). Catalysed by UDP-N-acetylmuramate dehydrogenase: murB.
D-Alanine <=> D-Alanyl-D-alanine. ATP + 2 D-Alanine <=> ADP + Orthophosphate + D-Alanyl-D-alanine (R01150, EC 6.3.2.4). Catalysed by D-alanine-D-alanine ligase: KZ686_01355.
trans,trans-Farnesyl diphosphate => di-trans,poly-cis-Undecaprenyl diphosphate. trans,trans-Farnesyl diphosphate + 8 Isopentenyl diphosphate <=> di-trans,poly-cis-Undecaprenyl diphosphate + 8 Diphosphate (R06447, EC 2.5.1.31). Catalysed by undecaprenyl diphosphate synthase: KZ686_12320.
di-trans,poly-cis-Undecaprenyl diphosphate => di-trans,poly-cis-Undecaprenyl phosphate. di-trans,poly-cis-Undecaprenyl diphosphate + H2O <=> di-trans,poly-cis-Undecaprenyl phosphate + Orthophosphate (R05627, EC 3.6.1.27). Catalysed by undecaprenyl-diphosphatase: KZ686_06905.

Other genes on the map:
mtgA (KZ686_01020): monofunctional biosynthetic peptidoglycan transglycosylase [K03814; EC 2.4.99.28]
KZ686_21730: transglycosylase domain-containing protein [K05366; EC 2.4.99.28, 3.4.16.4]
KZ686_02190: penicillin-binding protein 1A [K05366; EC 2.4.99.28, 3.4.16.4]
KZ686_03320: transglycosylase domain-containing protein [K05367; EC 2.4.99.28]
mrdA (KZ686_04030): penicillin-binding protein 2 [K05515; EC 3.4.16.4]
KZ686_01395: penicillin-binding protein 2 [K03587; EC 3.4.16.4]
KZ686_05165: D-alanyl-D-alanine carboxypeptidase [K07258; EC 3.4.16.4]
dacB (KZ686_15285): D-alanyl-D-alanine carboxypeptidase/D-alanyl-D-alanine-endopeptidase [K07259; EC 3.4.16.4, 3.4.21.-]

This pathway is Peptidoglycan biosynthesis - Cupriavidus cauae.
KEGG pathway ccax00550
Class: Metabolism > Glycan biosynthesis and metabolism

Peptidoglycan is a macromolecule made of long aminosugar strands cross-linked by short peptides. It forms the cell wall in bacteria surrounding the cytoplasmic membrane. The glycan strands are typically comprised of repeating N-acetylglucosamine (GlcNAc) and N-acetylmuramic acid (MurNAc) disaccharides. Each MurNAc is linked to a peptide of three to five amino acid residues. Disaccharide subunits are first assembled on the cytoplasmic side of the bacterial membrane on a polyisoprenoid anchor (lipid I and II). Polymerization of disaccharide subunits by transglycosylases and cross-linking of glycan strands by transpeptidases occur on the other side of the membrane. Bacterial cell wall biosynthesis inhibitors form a major class of antibiotics.
